MapMan bin: Cellular respiration > oxidative phosphorylation > NADH dehydrogenase complex > non-core modules > alpha subcomplex
Species: Brassica rapa
Database: MapMan bin assignment (PLAZA 5.0)
Identifier: 2.4.1.4.1
Parent bin: Cellular respiration > oxidative phosphorylation > NADH dehydrogenase complex > non-core modules
Child terms with annotated genes: Cellular respiration > oxidative phosphorylation > NADH dehydrogenase complex > non-core modules > alpha subcomplex > component NDUFA1 (2); Cellular respiration > oxidative phosphorylation > NADH dehydrogenase complex > non-core modules > alpha subcomplex > component NDUFA13 (4); Cellular respiration > oxidative phosphorylation > NADH dehydrogenase complex > non-core modules > alpha subcomplex > component NDUFA2 (2); Cellular respiration > oxidative phosphorylation > NADH dehydrogenase complex > non-core modules > alpha subcomplex > component NDUFA3 (2); Cellular respiration > oxidative phosphorylation > NADH dehydrogenase complex > non-core modules > alpha subcomplex > component NDUFA5 (3); Cellular respiration > oxidative phosphorylation > NADH dehydrogenase complex > non-core modules > alpha subcomplex > component NDUFA6 (2); Cellular respiration > oxidative phosphorylation > NADH dehydrogenase complex > non-core modules > alpha subcomplex > component NDUFA7 (3); Cellular respiration > oxidative phosphorylation > NADH dehydrogenase complex > non-core modules > alpha subcomplex > component NDUFA8 (3); Cellular respiration > oxidative phosphorylation > NADH dehydrogenase complex > non-core modules > alpha subcomplex > component NDUFA9 (3); Cellular respiration > oxidative phosphorylation > NADH dehydrogenase complex > non-core modules > alpha subcomplex > component NDUFA12 (2)

Cellular respiration > oxidative phosphorylation > NADH dehydrogenase complex > non-core modules > alpha subcomplex > component NDUFA1 (2):
BraA03t12812Z, BraA01t04340Z

Cellular respiration > oxidative phosphorylation > NADH dehydrogenase complex > non-core modules > alpha subcomplex > component NDUFA13 (4):
- BraA03t11124Z
- BraA10t42579Z
- BraA08t35586Z
- BraA09t42108Z

Cellular respiration > oxidative phosphorylation > NADH dehydrogenase complex > non-core modules > alpha subcomplex > component NDUFA2 (2):
BraA02t08703Z BraA06t26863Z

Cellular respiration > oxidative phosphorylation > NADH dehydrogenase complex > non-core modules > alpha subcomplex > component NDUFA3 (2):
- BraA04t18903Z
- BraA05t19124Z

Cellular respiration > oxidative phosphorylation > NADH dehydrogenase complex > non-core modules > alpha subcomplex > component NDUFA5 (3):
BraA02t06220Z, BraA03t10847Z, BraA10t43109Z

Cellular respiration > oxidative phosphorylation > NADH dehydrogenase complex > non-core modules > alpha subcomplex > component NDUFA6 (2):
BraA03t12909Z BraA05t22507Z

Cellular respiration > oxidative phosphorylation > NADH dehydrogenase complex > non-core modules > alpha subcomplex > component NDUFA7 (3):
BraA02t04941Z BraA10t44907Z BraA03t09707Z

Cellular respiration > oxidative phosphorylation > NADH dehydrogenase complex > non-core modules > alpha subcomplex > component NDUFA8 (3):
- BraA10t44146Z
- BraA03t10237Z
- BraA02t05469Z

Cellular respiration > oxidative phosphorylation > NADH dehydrogenase complex > non-core modules > alpha subcomplex > component NDUFA9 (3):
BraA07t27827Z BraA09t36931Z BraA09t41279Z

Cellular respiration > oxidative phosphorylation > NADH dehydrogenase complex > non-core modules > alpha subcomplex > component NDUFA12 (2):
BraA01t04593Z, BraSC90t46703Z
